Organism: Gossypium hirsutum
Source: MapMan bin assignment (PLAZA 5.0)

Genes assigned to this bin (14):
Gohir.D09G105800, Gohir.A01G105300, Gohir.D05G256100, Gohir.A11G306100, Gohir.A05G254500, Gohir.A02G177100, Gohir.D03G002800, Gohir.D08G090000, Gohir.A01G174500, Gohir.D11G321500, Gohir.A09G109200, Gohir.D01G091600, Gohir.A08G096000, Gohir.D01G165700

MapMan bin: Cell cycle organisation > cell cycle control > cyclin-dependent regulation > cyclin activities > cyclin (CYCB)
Identifier: 13.1.1.1.2
Parent bin: Cell cycle organisation > cell cycle control > cyclin-dependent regulation > cyclin activities
